Peptidyl-diphthamide biosynthesis in Sparassis crispa

Class: Protein modification. Proteins placed by automatic annotation (unreviewed entries).

Member: 2-(3-amino-3-carboxypropyl)histidine synthase (EC 2.5.1.108). Genes: SCP_0208490 (A0A401GBW3)
  L-histidyl-[translation elongation factor 2] + S-adenosyl-L-methionine = 2-[(3S)-amino-3-carboxypropyl]-L-histidyl-[translation elongation factor 2] + S-methyl-5'-thioadenosine + H(+) [RHEA:36783]
Member. Genes: SCP_0805930 (A0A401GV58)
  [3Fe-4S](1+)-[protein] + Fe(2+)-[Dph3] = [3Fe-4S](0)-[protein] + Fe(3+)-[Dph3] [RHEA:71235]
  2 [3Fe-4S](0)-[protein] + 2 Fe(2+)-[Dph3] + NADH = 2 [4Fe-4S](1+)-[protein] + 2 [Dph3] + NAD(+) + H(+) [RHEA:71239]
Other members. Genes: SCP_0803730 (A0A401GUE5), SCP_0904270 (A0A401GWE7)
